Glutathione metabolism - Zoogloeaceae bacteirum Par-f-2
KEGG pathway zpa00480
Organism: Zoogloeaceae bacteirum Par-f-2 (Prokaryotes > Bacteria > Betaproteobacteria > unclassified Zoogloeaceae)
Derived from the reference map by orthology, which does not show that the pathway is active here.
Class: Metabolism > Metabolism of other amino acids

Glutathione biosynthesis, glutamate => glutathione (module M00118, complete in this genome):
1) L-Glutamate => gamma-L-Glutamyl-L-cysteine. ATP + L-Glutamate + L-Cysteine <=> ADP + Orthophosphate + gamma-L-Glutamyl-L-cysteine (R00894, EC 6.3.2.2). Catalysed by glutamate---cysteine ligase: gshA (C3497_14235).
2) gamma-L-Glutamyl-L-cysteine => Glutathione. ATP + gamma-L-Glutamyl-L-cysteine + Glycine <=> ADP + Orthophosphate + Glutathione (R00497, EC 6.3.2.3). Catalysed by glutathione synthase: C3497_14230.

Further reactions:
Glutathione => Glutathione disulfide. Hydrogen peroxide + 2 Glutathione <=> Glutathione disulfide + 2 H2O (R00274, EC 1.11.1.9). Catalysed by glutathione peroxidase: C3497_06840.
Cys-Gly => Glycine + L-Cysteine. Cys-Gly + H2O <=> L-Cysteine + Glycine (R00899, EC 3.4.11.1, 3.4.11.2). Catalysed by leucyl aminopeptidase: C3497_08005; aminopeptidase N: C3497_05710.
RX + Glutathione => R-S-Glutathione. RX + Glutathione <=> Halide + R-S-Glutathione (R03522, EC 2.5.1.18). Catalysed by glutathione S-transferase: C3497_00910.
R-S-Cysteinylglycine => S-Substituted L-cysteine + Glycine. R-S-Cysteinylglycine + H2O <=> S-Substituted L-cysteine + Glycine (R04951, EC 3.4.11.1, 3.4.11.2). Catalysed by leucyl aminopeptidase: C3497_08005; aminopeptidase N: C3497_05710.
NADP+ => NADPH. Isocitrate + NADP+ <=> 2-Oxoglutarate + CO2 + NADPH + H+ (R00267, EC 1.1.1.42). Catalysed by isocitrate dehydrogenase: C3497_03365.
Putrescine => Spermidine. S-Adenosylmethioninamine + Putrescine <=> 5'-Methylthioadenosine + Spermidine (R01920, EC 2.5.1.16). Catalysed by spermidine synthase: C3497_07135, C3497_14380.
Cadaverine => Aminopropylcadaverine. S-Adenosylmethioninamine + Cadaverine <=> 5'-Methylthioadenosine + Aminopropylcadaverine (R08359, EC 2.5.1.16). Catalysed by spermidine synthase: C3497_07135, C3497_14380.

Modules complete in this genome:
Glutathione biosynthesis, glutamate => glutathione (M00118)
